Valine, leucine and isoleucine biosynthesis in Candidatus Gastranaerophilales bacterium x14 (metagenomic species pangenome msp_0130)
Subsystem of Gut microbiome atlas model msp_0130, a genome-scale metabolic model of Candidatus Gastranaerophilales bacterium x14 (metagenomic species pangenome msp_0130). It holds 11 reactions.
The model file names no subsystems; reactions are grouped by the subsystem or pathway that their identifiers have in BiGG, VMH, KEGG or MetaCyc, so a group may be only a fragment of its pathway.

reaction | equation | compartment | EC | gene rule | PMID
L-Valine:pyruvate aminotransferase | Pyruvate + L-Valine <-> L-Alanine + 3-Methyl-2-oxobutanoate | cytosol | 2.6.1.66 | - | -
3-Carboxy-3-hydroxy-4-methylpentanoate 3-methyl-2-oxobutanoate-lyase | H2O + Acetyl-CoA + 3-Methyl-2-oxobutanoate -> CoA + H+ + 2-Isopropylmalate | cytosol | 2.3.3.13, 4.1.3.12 | - | -
2-Isopropylmalate hydro-lyase | 2-Isopropylmalate <-> H2O + 2-Isopropylmaleate | cytosol | 4.2.1.33 | - | -
3-Isopropylmalate hydro-lyase | 3-Isopropylmalate <-> H2O + 2-Isopropylmaleate | cytosol | 4.2.1.33 | - | -
(R)-2-Methylmalate hydro-lyase | D-Citramalate <-> H2O + Citraconate | cytosol | 4.2.1.35 | - | -
rxn02751 | H2O + Citraconate <-> D-erythro-3-Methylmalate | cytosol | - | - | -
(R)-2,3-Dihydroxy-3-methylbutanoate:NADP+ oxidoreductase | NADPH + H+ + 2-Oxo-3-hydroxyisovalerate -> NADP + 2,3-Dihydroxy-isovalerate | cytosol | 1.1.1.86 | - | -
2-aceto-2-hydroxybutanoate synthase | Pyruvate + H+ + 2-Oxobutyrate -> CO2 + 2-Aceto-2-hydroxybutanoate | cytosol | 4.1.3.18 | - | -
(S)-2-Aceto-2-hydroxybutanoate:NADP+ oxidoreductase (isomerizing) | 2-Aceto-2-hydroxybutanoate <-> (R)-3-Hydroxy-3-methyl-2-oxopentanoate | cytosol | 1.1.1.86, 5.4.99.3 | - | -
(R)-2,3-Dihydroxy-3-methylpentanoate:NADP+ oxidoreductase | NADPH + H+ + (R)-3-Hydroxy-3-methyl-2-oxopentanoate -> NADP + 2,3-Dihydroxy-3-methylvalerate | cytosol | 1.1.1.86 | - | -
(R)-2,3-Dihydroxy-3-methylpentanoate hydro-lyase | 2,3-Dihydroxy-3-methylvalerate -> H2O + 3MOP | cytosol | 4.2.1.9 | - | -